Lipopolysaccharide biosynthesis in unclassified Lactobacillus (metagenomic species pangenome msp_1208)
Subsystem of Gut microbiome atlas model msp_1208, a genome-scale metabolic model of unclassified Lactobacillus (metagenomic species pangenome msp_1208). It holds 4 reactions.
The model file names no subsystems; reactions are grouped by the subsystem or pathway that their identifiers have in BiGG, VMH, KEGG or MetaCyc, so a group may be only a fragment of its pathway.

reaction | equation | compartment | EC | gene rule | PMID
2-Dehydro-3-deoxy-D-octonate-8-phosphate | H2O + Phosphoenolpyruvate + D-Arabinose5-phosphate => Phosphate + H+ + 3-Deoxy-D-manno-octulosonate8-phosphate | cytosol | 2.5.1.55, 4.1.2.16 | - | -
3-Deoxy-D-manno-octulosonate-8-phosphate 8-phosphohydrolase | H2O + 3-Deoxy-D-manno-octulosonate8-phosphate => Phosphate + H+ + KDO | cytosol | 3.1.3.45 | - | -
CTP:3-deoxy-D-manno-octulosonate cytidylyltransferase | CTP + KDO => PPi + CMP-KDO | cytosol | 2.7.7.38 | - | -
UDP-3-O-acetylglucosamine deacetylase | H2O + UDP-3-O-(beta-hydroxymyristoyl)-N-acetylglucosamine => Acetate + UDP-3-O-(beta-hydroxymyristoyl)-D-glucosamine | cytosol | 3.5.1.- | - | -